# Neuroactive ligand signaling - Anoplophora glabripennis (Asian longhorned beetle)
KEGG pathway agb04082
Organism: Anoplophora glabripennis (Asian longhorned beetle) (Eukaryotes > Animals > Insects > Coleoptera)
Derived from the reference map by orthology, which does not show that the pathway is active here.
Class: Environmental Information Processing > Signaling molecules and interaction

Neuroactive ligand signaling is a process where receptors and ligands on the cell membrane initiate intracellular signaling pathways. It plays a crucial role in the development of various brain disorders.

## Interactions and regulation (reference wiring, genes placed by orthology)
* 108906091 [GNAQ] activates norpA/Plc21C.
* norpA/Plc21C is linked to Pkc53E via Diacylglycerol.
* L-Glutamate is linked to mGluR, Nmdar1 group (Nmdar1, 108908466 [GRIN3A], 111692767 [GRIN1], 108904991 [GRIN2B]) and GluRIB (relation type not given).
* mGluR activates Gbeta5 group (Gbeta5, Galphai, Gbeta13F, Ggamma30A, 108915123 [GNAO]).
* Gbeta5 group inhibits Adcy2 group (Adcy2, Ac3, Adcy8, Ac13E, 108904553 [ADCY1], 108915947 [ADCY2], 108907225 [ADCY5]).
* Calcium cation/Sodium cation is linked to Nmdar1 group (relation type not given).
* Sodium cation is linked to GluRIB (relation type not given).
* 108911374 [GNAS] activates Adcy2 group.
* Adcy2 group is linked to Pka-C1/108904298 [PKA]/108914153 [PKA] via 3',5'-Cyclic AMP.
* L-Adrenaline/L-Noradrenaline is linked to 108910281 [SLC6A2] (relation type not given).
* L-Adrenaline/L-Noradrenaline is linked to Vmat/108913071 [SLC18A1_2] (relation type not given).
* L-Glutamate is linked to VGlut (relation type not given).
* Histamine is linked to Vmat/108913071 [SLC18A1_2] (relation type not given).
* 4-Aminobutanoate is linked to GABA-B-R2/108904434 [GABBR]/108904540 [GABBR], Grd group (Grd, Rdl, Lcch3, 108917287 [GABRA]) and 108906754 [SLC6A1]/108913931 [SLC6A1] (relation type not given).
* GABA-B-R2/108904434 [GABBR]/108904540 [GABBR] activates Gbeta5 group.
* Glycine is linked to 108907954 [GLRA3] and 108907213 [SLC6A5_9] group (108907213 [SLC6A5_9], 108913108 [SLC6A5_9], 108917984 [SLC6A5_9], 108917997 [SLC6A5_9]) (relation type not given).
* Cl- is linked to 108907954 [GLRA3] (relation type not given).
* 4-Aminobutanoate is linked to VGAT (relation type not given).
* Acetylcholine is linked to mAChR-B/mAChR-A (relation type not given).
* mAChR-B/mAChR-A activates 108906091 [GNAQ].
* Glycine is linked to VGAT (relation type not given).
* Adenosine is linked to AdoR (relation type not given).
* AdoR activates Gbeta5 group.
* 108903446 [ACHE] is linked to 108903777 [CHAT] via Choline.
* 108903777 [CHAT] is linked to VAChT via Acetylcholine.
* Dopamine is linked to Dop1R1, Dop2R and DAT (relation type not given).
* Dop1R1 activates 108906091 [GNAQ].
* Dop2R activates Gbeta5 group.
* Gbeta5 group inhibits 108907225 [ADCY5].
* 108911374 [GNAS] activates 108907225 [ADCY5].
* 108907225 [ADCY5] is linked to Pka-C1/108904298 [PKA]/108914153 [PKA] via 3',5'-Cyclic AMP.
* Dopamine is linked to Vmat/108913071 [SLC18A1_2] (relation type not given).
* 108905296 [OPRK1] activates Gbeta5 group.
* Serotonin is linked to 108908459 [HTR2], 5-HT7, 108905009 [HTR1]/108905473 [HTR1]/108917679 [HTR1] and 108912346 [SLC6A4] (relation type not given).
* 108905009 [HTR1]/108905473 [HTR1]/108917679 [HTR1] activates Gbeta5 group.
* 5-HT7 activates 108911374 [GNAS].
* 108908459 [HTR2] activates 108906091 [GNAQ].
* 108910351 [TACR3]/108914545 [TACR3] activates 108906091 [GNAQ].
* Serotonin is linked to Vmat/108913071 [SLC18A1_2] (relation type not given).

## Genes
* 108906091: guanine nucleotide-binding protein G(q) subunit alpha isoform X1 [K04634]
* norpA (108905453): 1-phosphatidylinositol 4,5-bisphosphate phosphodiesterase isoform X1 [K05858; EC 3.1.4.11]
* Plc21C (108906145): 1-phosphatidylinositol 4,5-bisphosphate phosphodiesterase classes I and II isoform X1 [K05858; EC 3.1.4.11]
* Pkc53E (108905182): protein kinase C, brain isozyme isoform X1 [K02677; EC 2.7.11.13]
* 108911374: guanine nucleotide-binding protein G(s) subunit alpha [K04632]
* 108904553: Ca(2+)/calmodulin-responsive adenylate cyclase isoform X1 [K08041; EC 4.6.1.1]
* Adcy2 (108913278): adenylate cyclase type 2 isoform X1 [K08042; EC 4.6.1.1]
* 108915947: adenylate cyclase type 7 [K08042; EC 4.6.1.1]
* Ac3 (111692202): adenylate cyclase type 3 [K08043; EC 4.6.1.1]
* 108907225: adenylate cyclase type 6 isoform X1 [K08045; EC 4.6.1.1]
* Adcy8 (108912049): adenylate cyclase type 8 [K08048; EC 4.6.1.1]
* Ac13E (108914929): adenylate cyclase type 9 [K08049; EC 4.6.1.1]
* 108904298: cAMP-dependent protein kinase catalytic subunit-like [K04345; EC 2.7.11.11]
* Pka-C1 (108906362): cAMP-dependent protein kinase catalytic subunit [K04345; EC 2.7.11.11]
* 108914153: cAMP-dependent protein kinase catalytic subunit alpha-like [K04345; EC 2.7.11.11]
* mGluR (108909741): metabotropic glutamate receptor [K04606]
* Galphai (108906281): G protein alpha i subunit [K04630]
* 108915123: guanine nucleotide-binding protein G(o) subunit alpha [K04534]
* Gbeta13F (108904609): guanine nucleotide-binding protein subunit beta-1 [K04536]
* Gbeta5 (108916739): guanine nucleotide-binding protein subunit beta-5 [K04539]
* Ggamma30A (108913995): guanine nucleotide-binding protein subunit gamma-e [K04547]
* Nmdar1 (108912450): glutamate [NMDA] receptor subunit 1 [K05208]
* 111692767: glutamate [NMDA] receptor subunit 1-like [K05208]
* 108904991: glutamate receptor ionotropic, NMDA 2D-like [K05210]
* 108908466: glutamate receptor ionotropic, NMDA 3B-like [K05213]
* GluRIB (108905566): LOW QUALITY PROTEIN: glutamate receptor 1 [K05199]
* VGlut (108905365): vesicular glutamate transporter 1 [K12302]
* 108904434: gamma-aminobutyric acid type B receptor subunit 1-like [K04615]
* 108904540: gamma-aminobutyric acid type B receptor subunit 2-like [K04615]
* GABA-B-R2 (108912402): gamma-aminobutyric acid type B receptor subunit 2 [K04615]
* Grd (108911624): gamma-aminobutyric acid receptor alpha-like [K05175]
* 108917287: gamma-aminobutyric acid receptor subunit alpha-2 isoform X1 [K05175]
* Rdl (108905607): gamma-aminobutyric acid receptor subunit beta [K05181]
* Lcch3 (108917028): gamma-aminobutyric acid receptor subunit beta-like [K05181]
* 108906754: sodium- and chloride-dependent GABA transporter 1 [K05034]
* 108913931: sodium- and chloride-dependent GABA transporter 1 [K05034]
* VGAT (108910948): vesicular inhibitory amino acid transporter [K15015]
* 108907954: glycine receptor subunit alpha-4-like [K05195]
* 108907213: sodium- and chloride-dependent glycine transporter 1-like [K05038]
* 108913108: sodium- and chloride-dependent glycine transporter 1-like [K05038]
* 108917984: sodium-dependent nutrient amino acid transporter 1-like [K05038]
* 108917997: sodium-dependent nutrient amino acid transporter 1 [K05038]
* mAChR-B (108911047): muscarinic acetylcholine receptor M1 [K04131]
* mAChR-A (108913519): muscarinic acetylcholine receptor DM1 [K04131]
* 108903446: acetylcholinesterase [K01049; EC 3.1.1.7]
* 108903818: high-affinity choline transporter 1 [K14387]
* 108903777: choline O-acetyltransferase [K00623; EC 2.3.1.6]
* VAChT (108903844): vesicular acetylcholine transporter [K14636]
* Dop1R1 (108903216): dopamine receptor 1 [K04144]
* Dop2R (108903219): LOW QUALITY PROTEIN: dopamine D2-like receptor [K04145]
* DAT (108908963): sodium-dependent dopamine transporter [K05036]
* Vmat (108903677): synaptic vesicular amine transporter isoform X1 [K08155]
* 108913071: synaptic vesicular amine transporter-like [K08155]
* 108908459: 5-hydroxytryptamine receptor 2C-like [K04157]
* 5-HT7 (108906073): 5-hydroxytryptamine receptor 1-like [K04163]
* 108905009: 5-hydroxytryptamine receptor-like [K04153]
* 108905473: glucose-dependent insulinotropic receptor-like [K04153]
* 108917679: 5-hydroxytryptamine receptor-like [K04153]
* 108912346: sodium-dependent serotonin transporter [K05037]
* 108910281: sodium-dependent noradrenaline transporter-like [K05035]
* AdoR (108917637): histamine H2 receptor [K04266]
* 108905296: chemokine C-C motif receptor-like 2 [K04214]
* 108910351: tachykinin-like peptides receptor 86C [K04224]
* 108914545: tachykinin-like peptides receptor 99D [K04224]
